Sulfur metabolism - Dendrobium catenatum
KEGG pathway dct00920
Organism: Dendrobium catenatum (Eukaryotes > Plants > Monocots > Orchid family)
Genes are placed on KEGG's reference pathway by orthology. The organism may not use every step.
Class: Metabolism > Energy metabolism

Sulfur is an essential element for life and the metabolism of organic sulfur compounds plays an important role in the global sulfur cycle. Sulfur occurs in various oxidation states ranging from +6 in sulfate to -2 in sulfide (H2S). Sulfate reduction can occur in both an energy consuming assimilatory pathway and an energy producing dissimilatory pathway. The assimilatory pathway, which is found in a wide range of organisms, produces reduced sulfur compounds for the biosynthesis of S-containing amino acids and does not lead to direct excretion of sulfide. In the dissimilatory pathway, which is restricted to obligatory anaerobic bacterial and archaeal lineages, sulfate (or sulfur) is the terminal electron acceptor of the respiratory chain producing large quantities of inorganic sulfide. Both pathways start from the activation of sulfate by reaction with ATP to form adenylyl sulfate (APS). In the assimilatory pathway APS is converted to 3'-phosphoadenylyl sulfate (PAPS) and then reduced to sulfite, and sulfite is further reduced to sulfide by the assimilatory sulfite reductase. In the dissimilatory pathway APS is directly reduced to sulfite, and sulfite is further reduced to sulfide by the dissimilatory sulfite reductase. The capacity for oxidation of sulfur is quite widespread among bacteria and archaea, comprising phototrophs and chemolithoautotrophs. The SOX (sulfur-oxidation) system is a well-known sulfur oxidation pathway and is found in both photosynthetic and non-photosynthetic sulfur-oxidizing bacteria. Green sulfur bacteria and purple sulfur bacteria carry out anoxygenic photosynthesis with reduced sulfur compounds such as sulfide and elemental sulfur, as well as thiosulfate (in some species with the SOX system), as the electron donor for photoautotrophic growth. In some chemolithoautotrophic sulfur oxidizers (such as Thiobacillus denitrificans), it has been suggested that dissimilatory sulfur reduction enzymes operate in the reverse direction, forming a sulfur oxidation pathway from sulfite to APS and then to sulfate.

## Assimilatory sulfate reduction, plants, sulfate => H2S (module M00987, complete in this genome)
1. Sulfate <=> Adenylyl sulfate. ATP + Sulfate <=> Diphosphate + Adenylyl sulfate (R00529, EC 2.7.7.4). Catalysed by 3'-phosphoadenosine 5'-phosphosulfate synthase: 110096471, 110102620, 110097292.
2. Adenylyl sulfate => Sulfite. AMP + Sulfite + Glutathione disulfide <=> Adenylyl sulfate + 2 Glutathione (R05717, EC 1.8.4.9). Catalysed by adenylyl-sulfate reductase (glutathione): 110111790.
3. Sulfite <=> Hydrogen sulfide. Hydrogen sulfide + 6 Oxidized ferredoxin + 3 H2O <=> Sulfite + 6 Reduced ferredoxin + 6 H+ (R00859, EC 1.8.7.1). Catalysed by sulfite reductase (ferredoxin): 110111012, 110100441.

## Cysteine biosynthesis, serine => cysteine (module M00021, complete in this genome)
1. L-Serine => O-Acetyl-L-serine. L-Serine + Acetyl-CoA <=> O-Acetyl-L-serine + CoA (R00586, EC 2.3.1.30). Catalysed by serine O-acetyltransferase: 110110894, 110104691, 110100406, 110097718.
2. O-Acetyl-L-serine + Hydrogen sulfide => L-Cysteine. O-Acetyl-L-serine + Hydrogen sulfide <=> L-Cysteine + Acetate (R00897, EC 2.5.1.47). Catalysed by cysteine synthase: 110103299, 110113840, 110094379, 110101471; L-3-cyanoalanine synthase/ cysteine synthase: 110097663.

## Further reactions
* Adenylyl sulfate => 3'-Phosphoadenylyl sulfate. ATP + Adenylyl sulfate <=> ADP + 3'-Phosphoadenylyl sulfate (R00509, EC 2.7.1.25). Catalysed by adenylylsulfate kinase: 110093444, 110095727, 110104850, 110097167; 3'-phosphoadenosine 5'-phosphosulfate synthase: 110096471, 110102620, 110097292.
* Sulfate <=> Adenylyl sulfate. ADP + Sulfate <=> Orthophosphate + Adenylyl sulfate (R00530, EC 2.7.7.5). Catalysed by sulfate adenylyltransferase (ADP) / adenylylsulfatase: 110110645.
* Adenylyl sulfate => Sulfate. Adenylyl sulfate + H2O <=> AMP + Sulfate (R00531, EC 3.6.2.1). Catalysed by sulfate adenylyltransferase (ADP) / adenylylsulfatase: 110110645.
* 3'-Phosphoadenylyl sulfate => Adenylyl sulfate. 3'-Phosphoadenylyl sulfate + H2O <=> Adenylyl sulfate + Orthophosphate (R00508, EC 3.1.3.7). Catalysed by 3'(2'), 5'-bisphosphate nucleotidase: 110116170; 3'(2'), 5'-bisphosphate nucleotidase / inositol polyphosphate 1-phosphatase: 110111209.
* Sulfite => Sulfate. Sulfite + Oxygen + H2O <=> Sulfate + Hydrogen peroxide (R00533, EC 1.8.3.1). Catalysed by sulfite oxidase: 110093471.
* O-Succinyl-L-homoserine + Hydrogen sulfide => Succinate + L-Homocysteine. O-Succinyl-L-homoserine + Hydrogen sulfide <=> L-Homocysteine + Succinate (R01288, EC 2.5.1.48). Catalysed by cystathionine gamma-synthase: 110094736.
* S-Sulfanylglutathione => Sulfite. S-Sulfanylglutathione + Oxygen + H2O <=> Glutathione + Sulfite (R08678, EC 1.13.11.18). Catalysed by sulfur dioxygenase: 110101845.
* Methanethiol => Hydrogen sulfide. Methanethiol + Oxygen + H2O <=> Hydrogen sulfide + Formaldehyde + Hydrogen peroxide (R01851, EC 1.8.3.4). Catalysed by methanethiol oxidase: 110102361, 110104723.
* Thiosulfate => Sulfite. Thiosulfate + Cyanide ion <=> Sulfite + Thiocyanate (R01931, EC 2.8.1.1). Catalysed by thiosulfate/3-mercaptopyruvate sulfurtransferase: 110116181, 110101085.

## Modules complete in this genome
* Cysteine biosynthesis, serine => cysteine (M00021)
* Assimilatory sulfate reduction, plants, sulfate => H2S (M00987)
